Gabarapl2
Organism: Mus musculus (translated from human by orthology)
Identifier: P60521
Protein name: Gamma-aminobutyric acid receptor-associated protein-like 2

Regulation collected from pathway and interaction resources:
1. Atg4b activates Gabarapl2 [HINT, HPRD, HuRI, InnateDB, IntAct, Lit-BM-17, SIGNOR, SPIKE; PMID 15187094, 17353931, 19549685, 20562859, 28287329, 33961781, 16169070, 21900206, 32296183, 16303767, 14530254]
2. Atg3 (Ubiquitin-like-conjugating enzyme ATG3) activates Gabarapl2 [HINT, HPRD, IntAct, SIGNOR, SPIKE; PMID 16303767, 17353931, 20562859, 33961781, 35271311, 17145710]
3. Atg7 (Ubiquitin-like modifier-activating enzyme ATG7) activates Gabarapl2 [AlzPathway, HINT, HPRD, InnateDB, IntAct, SIGNOR, SPIKE; PMID 15197469, 11096062, 16303767, 20562859, 11890701, 17145710]
4. Ulk1 acts on Gabarapl2 [ELM, HINT, HPRD, IntAct, Lit-BM-17, PhosphoPoint, SPIKE; PMID 31053714, 11146101, 20562859, 28253953, 23043107]
5. Nbr1 (Next to BRCA1 gene 1 protein) activates Gabarapl2 [ELM, HINT, InnateDB, IntAct, Lit-BM-17, SIGNOR, SPIKE; PMID 19250911, 21620860, 20562859, 23022382]
6. Atg4a (Cysteine protease ATG4A) activates Gabarapl2 [HINT, HPRD, InnateDB, SPIKE; PMID 12473658, 17347651]
7. Atg4a-ps activates Gabarapl2 [HINT, HPRD, InnateDB, SPIKE; PMID 12473658, 17347651]
8. Tp53inp2 (Tumor protein p53-inducible nuclear protein 2) activates Gabarapl2 [HINT, InnateDB, Lit-BM-17, SIGNOR; PMID 19056683, 20010805]
9. Atm (Serine-protein kinase ATM) acts on Gabarapl2 [SPIKE; PMID 17525332]
10. Tbk1 (Serine/threonine-protein kinase TBK1) acts on Gabarapl2 [PhosphoSite; PMID 31709703]
11. Trp53inp1 (Tumor protein p53-inducible nuclear protein 1) activates Gabarapl2 [HINT, HuRI, Lit-BM-17, SIGNOR; PMID 22421968]
12. Phosphorylation at Ser87 by Tbk1 [PhosphoSite]
13. Phosphorylation at Ser88 by Tbk1 [PhosphoSite]
14. Binding partners, no direction known: Aamp [HINT, Lit-BM-17; PMID 20562859, 21900206]; Atg13 [ELM, HINT, IntAct, Lit-BM-17; PMID 24290141, 31053714, 20562859, 28253953, 35271311, 21900206, 23043107]; Bcl2l13 [HPRD, IntAct, SPIKE; PMID 16189514, 25416956]; Dnaaf4 [SPIKE; PMID 20562859]; E130308A19Rik [HuRI, IntAct; PMID 25416956, 31515488, 32296183]; Egfr [IntAct, Lit-BM-17; PMID 20029029, 31980649]; Gabarap [SPIKE; PMID 20562859]; Gm44503 [SPIKE; PMID 20562859]; Hacd3 [SPIKE; PMID 20562859]; Hadha [SPIKE; PMID 20562859]; Ipo5 [HINT, IntAct, SPIKE; PMID 20562859, 33961781]; Irgq [HINT, IntAct, SPIKE; PMID 17353931, 20562859, 17145710]; Kbtbd7 [HINT, IntAct, Lit-BM-17; PMID 20562859, 25684205, 21900206]; Keap1 [SPIKE; PMID 20562859]; Lrsam1 [HPRD, SPIKE; PMID 16169070, 16713569]; Mlx [HPRD, HuRI, IntAct, SPIKE; PMID 16189514, 25416956, 31515488]; Ncoa7 [SPIKE; PMID 20562859]; Nedd4 [HINT, HuRI, SPIKE; PMID 20562859, 29251248]; Nipsnap1 [HINT, SPIKE; PMID 17353931, 20562859, 17145710]; Nipsnap2 [HINT, IntAct, SPIKE; PMID 17353931, 20562859, 17145710]; Optn [ELM, HINT; PMID 21617041, 23805866, 37219487]; P4hb [HINT, SPIKE; PMID 17353931, 20562859, 17145710]; Pcmt1 [HINT, SPIKE; PMID 17353931, 20562859, 17145710]; Rabgap1 [SPIKE; PMID 20562859]; Rcn2 [HINT, HuRI, IntAct, Lit-BM-17, SPIKE; PMID 20562859, 21900206, 32296183]; Retreg1 [ELM, HINT, HuRI, IntAct; PMID 29867141, 32620754, 26040720]; Rpl22 [HINT, SPIKE; PMID 17353931, 20562859, 17145710]; Rps2 [HINT, Lit-BM-17; PMID 20562859, 21900206]; Scyl3 [HuRI, IntAct; PMID 32296183]; Stbd1 [IntAct, SPIKE; PMID 20562859]
15. Binding partners, no direction known: Tbc1d25 [HINT, HuRI, IntAct, Lit-BM-17; PMID 21383079, 26902585, 33961781, 32296183]; Tbc1d2b [SPIKE; PMID 20562859]; Tbc1d5 [HPRD, HuRI, IntAct, SPIKE; PMID 16189514, 31515488, 32296183, 16713569]; Tex264 [HuRI, IntAct; PMID 32296183]; Tnip1 [HINT, HuRI, IntAct; PMID 36574265, 25416956, 32296183]; Trim45 [HINT, HuRI; PMID 20562859]; Tsr2 [HINT, HuRI, IntAct; PMID 20562859, 25416956, 32296183]; Uba5 [HINT, HPRD, HuRI, IntAct, Lit-BM-17, SPIKE; PMID 20562859, 30990354, 33961781, 38225382, 16189514, 21900206, 25416956, 32296183]; Wdfy3 [ELM, IntAct, Lit-BM-17; PMID 24668264]; Wdr62 [SPIKE; PMID 20562859]; Ywhaz [HINT, Lit-BM-17; PMID 20562859, 21900206]